# Amino acid metabolism > biosynthesis > aspartate family > aspartate-derived amino acids > isoleucine

Organism: Spirodela polyrhiza
Source: MapMan bin assignment (PLAZA 5.0)

Amino acid metabolism > biosynthesis > aspartate family > aspartate-derived amino acids > isoleucine > threonine reactive imine intermediate deaminase (RidA) (1):
Spipo7G0020100

Amino acid metabolism > biosynthesis > aspartate family > aspartate-derived amino acids > isoleucine > methionine gamma-lyase (1):
Spipo11G0025200

Amino acid metabolism > biosynthesis > aspartate family > aspartate-derived amino acids > isoleucine > acetolactate synthase complex (2):
Spipo4G0056300, Spipo4G0084900

Amino acid metabolism > biosynthesis > aspartate family > aspartate-derived amino acids > isoleucine > ketol-acid reductoisomerase (1):
Spipo8G0047300

Amino acid metabolism > biosynthesis > aspartate family > aspartate-derived amino acids > isoleucine > dihydroxy-acid dehydratase (1):
Spipo0G0078700

Amino acid metabolism > biosynthesis > aspartate family > aspartate-derived amino acids > isoleucine > valine/leucine/isoleucine aminotransferase (2):
- Spipo9G0024600
- Spipo3G0109300

Identifier: 4.1.2.2.8
Parent bin: Amino acid metabolism > biosynthesis > aspartate family > aspartate-derived amino acids
Child terms with annotated genes: Amino acid metabolism > biosynthesis > aspartate family > aspartate-derived amino acids > isoleucine > threonine reactive imine intermediate deaminase (RidA) (1); Amino acid metabolism > biosynthesis > aspartate family > aspartate-derived amino acids > isoleucine > methionine gamma-lyase (1); Amino acid metabolism > biosynthesis > aspartate family > aspartate-derived amino acids > isoleucine > acetolactate synthase complex (2); Amino acid metabolism > biosynthesis > aspartate family > aspartate-derived amino acids > isoleucine > ketol-acid reductoisomerase (1); Amino acid metabolism > biosynthesis > aspartate family > aspartate-derived amino acids > isoleucine > dihydroxy-acid dehydratase (1); Amino acid metabolism > biosynthesis > aspartate family > aspartate-derived amino acids > isoleucine > valine/leucine/isoleucine aminotransferase (2)
